L-isoleucine biosynthesis in Streptococcus thermophilus

Class: Amino-acid biosynthesis. Proteins placed by automatic annotation (unreviewed entries).

Sub-pathway: L-isoleucine from 2-oxobutanoate
Step 1 of 4: acetolactate synthase (EC 2.2.1.6). Genes: ilvN (Q9F0I8)
  2 pyruvate + H(+) = (2S)-2-acetolactate + CO2 [RHEA:25249]

Not placed at a step:
Other members. Genes: ilvC (B9UZ97)
